16S rRNA modification in Advenella kashmirensis WT001

Genome GCF_000219915.2 (Betaproteobacteria); 11 of 16 orthologous groups present.

- RsmA, 16S rRNA A1518 and A1519 N6-dimethyltransferase RsmA/KsgA/DIM1 (COG0030; EC 2.1.1.182): TKWG_RS06630 (WP_014750110.1, 259 aa)
  adenosine(1518)/adenosine(1519) in 16S rRNA + 4 S-adenosyl-L-methionine = N(6)-dimethyladenosine(1518)/N(6)-dimethyladenosine(1519) in 16S rRNA + 4 S-adenosyl-L-homocysteine + 4 H(+)
- RsmB, 16S rRNA C967 or C1407 C5-methylase, RsmB/RsmF family (COG0144; EC 2.1.1.176): TKWG_RS03785 (WP_050981700.1, 447 aa)
  cytidine(967) in 16S rRNA + S-adenosyl-L-methionine = 5-methylcytidine(967) in 16S rRNA + S-adenosyl-L-homocysteine + H(+)
- RsmD, 16S rRNA G966 N2-methylase RsmD (COG0742; EC 2.1.1.171): TKWG_RS16360 (WP_014751908.1, 202 aa)
  guanosine(966) in 16S rRNA + S-adenosyl-L-methionine = N(2)-methylguanosine(966) in 16S rRNA + S-adenosyl-L-homocysteine + H(+)
- RsmE, 16S rRNA U1498 N3-methylase RsmE (COG1385; EC 2.1.1.193): TKWG_RS05865 (WP_014749960.1, 267 aa)
  uridine(1498) in 16S rRNA + S-adenosyl-L-methionine = N(3)-methyluridine(1498) in 16S rRNA + S-adenosyl-L-homocysteine + H(+)
- RsmG, 16S rRNA G527 N7-methylase RsmG (COG0357; EC 2.1.1.170): TKWG_RS20375 (WP_014752670.1, 195 aa)
  guanosine(527) in 16S rRNA + S-adenosyl-L-methionine = N(7)-methylguanosine(527) in 16S rRNA + S-adenosyl-L-homocysteine
- RmsH, 16S rRNA C1402 N4-methylase RsmH (COG0275; EC 2.1.1.199): TKWG_RS06140 (WP_014750014.1, 188 aa), TKWG_RS15140 (WP_014751674.1, 359 aa)
  cytidine(1402) in 16S rRNA + S-adenosyl-L-methionine = N(4)-methylcytidine(1402) in 16S rRNA + S-adenosyl-L-homocysteine + H(+)
- RsmI, 16S rRNA C1402 (ribose-2'-O) methylase RsmI (COG0313; EC 2.1.1.198): TKWG_RS02900 (WP_014749385.1, 312 aa)
  cytidine(1402) in 16S rRNA + S-adenosyl-L-methionine = 2'-O-methylcytidine(1402) in 16S rRNA + S-adenosyl-L-homocysteine + H(+)
- RimM, 16S rRNA maturation factor RimM (COG0806): TKWG_RS08910 (WP_014750518.1, 196 aa)
- RsuA, 16S rRNA U516 or 23S rRNA U2605 pseudouridylate synthase RsuA (COG1187; EC 5.4.99.19): TKWG_RS09865 (WP_014750695.1, 241 aa)
  uridine(516) in 16S rRNA = pseudouridine(516) in 16S rRNA
- YbeY, 16S rRNA maturation RNase YbeY (COG0319): TKWG_RS05755 (WP_014749938.1, 185 aa)
- RlmE, 16S rRNA U1369 methylase RlmE/FtsJ (COG0293): TKWG_RS06900 (WP_014750157.1, 217 aa)
Not found in this genome: RsmC (COG2813), IMP4 (COG2136), Nop10 (COG2260), Tsr3 (COG2042), GAR1 (COG3277)
